EMBL GEMs Bifidobacterium psychraerophilum LMG 21775: Cysteine Metabolism
Organism: Bifidobacterium psychraerophilum LMG 21775
8 reactions and 7 genes.
The model file names no subsystems; reactions are grouped by the subsystem or pathway that their identifiers have in BiGG, VMH, KEGG or MetaCyc, so a group may be only a fragment of its pathway.

- Cys-Gly + H2O → L-Cysteine + Glycine in the cytosol. Alanyl aminopeptidase (cys-gly) (EC 3.4.13.18), encoded by WP_033497051.1.
- L-Cysteine + H2O → Hydrogen sulfide + Ammonium + Pyruvate in the cytosol. Cysteine Desulfhydrase (EC 4.4.1.8), encoded by WP_033494693.1 or WP_033497689.1.
- O-Acetyl-L-serine + Hydrogen sulfide → Acetate + L-Cysteine + H+ in the cytosol. Cysteine synthase (EC 2.5.1.65), encoded by WP_033495497.1.
- 2-Oxoglutarate + L-Cysteine ⇌ L-Glutamate + Mercaptopyruvate in the cytosol. Cysteine transaminase (EC 2.6.1.3), encoded by WP_033496799.1.
- H2O + Adenosine 3',5'-bisphosphate → AMP + Phosphate in the cytosol. 3',5'-bisphosphate nucleotidase (EC 3.1.3.7), no gene assigned.
- ATP + GTP + H2O + Sulfate → Adenosine 5'-phosphosulfate + GDP + Phosphate + Diphosphate in the cytosol. Sulfate adenyltransferase (EC 2.7.7.4), encoded by WP_033496663.1.
- Adenosine 5'-phosphosulfate + ATP → ADP + H+ + 3'-Phosphoadenylyl sulfate in the cytosol. Adenylyl-sulfate kinase (EC 2.7.1.25), encoded by WP_051921469.1.
- Acetyl-CoA + L-Serine ⇌ O-Acetyl-L-serine + CoA in the cytosol. Serine O-acetyltransferase (EC 2.3.1.30), no gene assigned.